Isoprenoid biosynthesis in Escherichia coli K-12 sub MG1655

Genome GCF_000005845.2 (Gammaproteobacteria); 13 of 18 orthologous groups present.

- GlpA, Glycerol-3-phosphate dehydrogenase (COG0578; EC 1.1.5.3): b2241 (NP_416744.1, 542 aa), b3426 (NP_417884.1, 501 aa)
  a quinone + sn-glycerol 3-phosphate = dihydroxyacetone phosphate + a quinol
- GpsA, Glycerol-3-phosphate dehydrogenase (COG0240; EC 1.1.1.94): b3608 (NP_418065.1, 339 aa)
  (1) sn-glycerol 3-phosphate + NAD(+) = dihydroxyacetone phosphate + NADH + H(+). (2) sn-glycerol 3-phosphate + NADP(+) = dihydroxyacetone phosphate + NADPH + H(+)
- DAK1, Dihydroxyacetone kinase (COG2376; EC 2.7.1.29;EC 2.7.1.121): b1199 (NP_415717.1, 210 aa), b1200 (NP_415718.6, 356 aa)
  dihydroxyacetone + ATP = dihydroxyacetone phosphate + ADP + H(+); dihydroxyacetone + phosphoenolpyruvate = dihydroxyacetone phosphate + pyruvate
- GldA, Glycerol dehydrogenase (COG0371; EC 1.1.1.6): b0599 (NP_415132.1, 362 aa), b3945 (NP_418380.4, 367 aa)
  glycerol + NAD(+) = dihydroxyacetone + NADH + H(+)
- Idi, Isopentenyldiphosphate isomerase (COG1443; EC 5.3.3.2): b2299 (NP_416802.1, 180 aa), b2889 (NP_417365.1, 182 aa)
  isopentenyl diphosphate = dimethylallyl diphosphate
- LldD, Isopentenyl-diphosphate delta-isomerase (COG1304; EC 5.3.3.2): b3605 (NP_418062.1, 396 aa)
  isopentenyl diphosphate = dimethylallyl diphosphate
- Dxr, 1-deoxy-D-xylulose 5-phosphate reductoisomerase (COG0743; EC 1.1.1.267): b0173 (NP_414715.1, 398 aa)
  2-C-methyl-D-erythritol 4-phosphate + NADP(+) = 1-deoxy-D-xylulose 5-phosphate + NADPH + H(+)
- IspA, Geranylgeranyl pyrophosphate synthase (COG0142; EC 2.5.1.10): b0421 (NP_414955.1, 299 aa), b3187 (NP_417654.1, 323 aa)
  isopentenyl diphosphate + (2E)-geranyl diphosphate = (2E,6E)-farnesyl diphosphate + diphosphate
- IspD, 2-C-methyl-D-erythritol 4-phosphate cytidylyltransferase (COG1211; EC 2.7.7.60): b2747 (NP_417227.1, 236 aa)
  2-C-methyl-D-erythritol 4-phosphate + CTP + H(+) = 4-CDP-2-C-methyl-D-erythritol + diphosphate
- IspE, 4-diphosphocytidyl-2-C-methyl-D-erythritol 2-phosphate synthase (COG1947; EC 2.7.1.148): b1208 (NP_415726.1, 283 aa)
  4-CDP-2-C-methyl-D-erythritol + ATP = 4-CDP-2-C-methyl-D-erythritol 2-phosphate + ADP + H(+)
- IspF, 2-C-methyl-D-erythritol 2,4-cyclodiphosphate synthase (COG0245; EC 4.6.1.12): b2746 (NP_417226.1, 159 aa)
  4-CDP-2-C-methyl-D-erythritol 2-phosphate = 2-C-methyl-D-erythritol 2,4-cyclic diphosphate + CMP
- IspG, 4-hydroxy-3-methylbut-2-enyl diphosphate synthase IspG/GcpE (COG0821; EC 1.17.7.1;EC 1.17.7.3): b2515 (NP_417010.1, 372 aa)
  (2E)-4-hydroxy-3-methylbut-2-enyl diphosphate + 2 oxidized [2Fe-2S]-[ferredoxin] + H2O = 2-C-methyl-D-erythritol 2,4-cyclic diphosphate + 2 reduced [2Fe-2S]-[ferredoxin] + H(+); (2E)-4-hydroxy-3-methylbut-2-enyl diphosphate + oxidized [flavodoxin] + H2O + 2 H(+) = 2-C-methyl-D-erythritol 2,4-cyclic diphosphate + reduced [flavodoxin]
- IspH, 4-Hydroxy-3-methylbut-2-enyl diphosphate reductase IspH (COG0761; EC 1.17.7.4): b0029 (NP_414570.1, 316 aa)
  (1) isopentenyl diphosphate + 2 oxidized [2Fe-2S]-[ferredoxin] + H2O = (2E)-4-hydroxy-3-methylbut-2-enyl diphosphate + 2 reduced [2Fe-2S]-[ferredoxin] + 2 H(+). (2) dimethylallyl diphosphate + 2 oxidized [2Fe-2S]-[ferredoxin] + H2O = (2E)-4-hydroxy-3-methylbut-2-enyl diphosphate + 2 reduced [2Fe-2S]-[ferredoxin] + 2 H(+)
Not found in this genome: PksG (COG3425), HMG1 (COG1257), ERG12 (COG1577), ERG8 (COG3890), MVD1 (COG3407)
